# Protein export - Leucoraja erinaceus (little skate)
KEGG pathway leri03060
Organism: Leucoraja erinaceus (little skate) (Eukaryotes > Animals > other Vertebrates > Cartilaginous fishes)
Genes are placed on KEGG's reference pathway by orthology. The organism may not use every step.
Class: Genetic Information Processing > Folding, sorting and degradation

The protein export is the active transport of proteins from the cytoplasm to the exterior of the cell, or to the periplasmic compartment in Gram-negative bacteria. The sec dependent pathway is the general protein export system that transports newly synthesized proteins into or across the cell membrane. The translocation channel is formed from a conserved trimeric membrane protein complex, called the Sec61/SecY complex. The twin-arginine translocation (Tat) pathway is another protein transport system that transports folded proteins in bacteria, archaea, and chloroplasts. Many Tat systems comprise three functionally different membrane proteins, TatA, TatB, and TatC, but TatA and TatE seem to have overlapping functions, with TatA having by far the more important role.

Genes
* get3 (129714356): ATPase GET3 [K01551; EC 7.3.2.7, 7.3.-.-]
* srp14 (129700400): signal recognition particle subunit SRP14 [K03104]
* srp19 (129695834): signal recognition particle subunit SRP19 [K03105]
* srp54 (129700250): signal recognition particle subunit SRP54 [K03106; EC 3.6.5.4]
* srp68 (129708411): signal recognition particle subunit SRP68 [K03107]
* srp72 (129702178): signal recognition particle subunit SRP72 [K03108]
* srp9 (129697582): signal recognition particle subunit SRP9 [K03109]
* sec61g (129710184): protein transport protein SEC61 subunit gamma and related proteins [K07342]
* sec61b (129713919): protein transport protein SEC61 subunit beta [K09481]
* hspa5 (129711858): endoplasmic reticulum chaperone BiP [K09490; EC 5.6.1.10]
* sec63 (129696890): translocation protein SEC63 [K09540]
* immp1l (129705625): mitochondrial inner membrane protease subunit 1 [K09647; EC 3.4.21.-]
* immp2l (129706053): mitochondrial inner membrane protease subunit 2 [K09648; EC 3.4.21.-]
* 129704676: protein transport protein SEC61 subunit alpha [K10956]
* srprb (129703560): signal recognition particle receptor subunit beta [K12272]
* sec62 (129703395): translocation protein SEC62 [K12275]
* spcs1 (129704892): signal peptidase complex subunit 1 [K12946; EC 3.4.-.-]
* spcs2 (129694733): signal peptidase complex subunit 2 [K12947; EC 3.4.-.-]
* spcs3 (129694320): signal peptidase complex subunit 3 [K12948; EC 3.4.-.-]
* 129701857: signal peptidase complex subunit 3 [K12948; EC 3.4.-.-]
* sec11a (129713528): signal peptidase complex catalytic subunit SEC11A [K13280; EC 3.4.21.89]
* srpra (129712438): signal recognition particle receptor subunit alpha [K13431]
* 129711119: small glutamine-rich tetratricopeptide repeat-containing protein alpha [K16365]
* get1 (129703010): guided entry of tail-anchored proteins factor 1 [K22384]
* get4 (129706957): Golgi to ER traffic protein 4 homolog isoform X1 [K23387]
* ubl4a (129694066): ubiquitin-like protein 4A [K23388]
* 129694200: large proline-rich protein BAG6-like isoform X1 [K23390]
* tmem208 (129705216): transmembrane protein 208 isoform X1 [K27164]
